Organism: Chelonoidis abingdonii. Proteins placed by automatic annotation (unreviewed entries).

Member: alpha-1,3-mannosyl-glycoprotein 2-beta-N-acetylglucosaminyltransferase (EC 2.4.1.101). Genes: MGAT1 (A0A8C0FXQ6)
  N(4)-(alpha-D-Man-(1->3)-[alpha-D-Man-(1->3)-[alpha-D-Man-(1->6)]-alpha-D-Man-(1->6)]-beta-D-Man-(1->4)-beta-D-GlcNAc-(1->4)-beta-D-GlcNAc)-L-asparaginyl-[protein] (N-glucan mannose isomer 5A1,2) + UDP-N-acetyl-alpha-D-glucosamine = N(4)-{beta-D-GlcNAc-(1->2)-alpha-D-Man-(1->3)-[alpha-D-Man-(1->3)-[alpha-D-Man-(1->6)]-alpha-D-Man-(1->6)]-beta-D-Man-(1->4)-beta-D-GlcNAc-(1->4)-beta-D-GlcNAc}-L-asparaginyl-[protein] + UDP + H(+) [RHEA:11456]
Member: alpha-1,6-mannosyl-glycoprotein 2-beta-N-acetylglucosaminyltransferase (EC 2.4.1.143). Genes: MGAT2 (A0A8C0GF76)
  an N(4)-{beta-D-GlcNAc-(1->2)-alpha-D-Man-(1->3)-[alpha-D-Man-(1->6)]-beta-D-Man-(1->4)-beta-D-GlcNAc-(1->4)-beta-D-GlcNAc}-L-asparaginyl-[protein] + UDP-N-acetyl-alpha-D-glucosamine = N(4)-{beta-D-GlcNAc-(1->2)-alpha-D-Man-(1->3)-[beta-D-GlcNAc-(1->2)-alpha-D-Man-(1->6)]-beta-D-Man-(1->4)-beta-D-GlcNAc-(1->4)-beta-D-GlcNAc}-L-asparaginyl-[protein] + UDP + H(+) [RHEA:12941]
Member: glycoprotein 6-alpha-L-fucosyltransferase (EC 2.4.1.68). Genes: FUT8 (A0A8C0G964)
  N(4)-{beta-D-GlcNAc-(1->2)-alpha-D-Man-(1->3)-[beta-D-GlcNAc-(1->2)-alpha-D-Man-(1->6)]-beta-D-Man-(1->4)-beta-D-GlcNAc-(1->4)-beta-D-GlcNAc}-L-asparaginyl-[protein] + GDP-beta-L-fucose = an N(4)-{beta-D-GlcNAc-(1->2)-alpha-D-Man-(1->3)-[beta-D-GlcNAc-(1->2)-alpha-D-Man-(1->6)]-beta-D-Man-(1->4)-beta-D-GlcNAc-(1->4)-[alpha-L-Fuc-(1->6)]-beta-D-GlcNAc}-L-asparaginyl-[protein] + GDP + H(+) [RHEA:12985]
Member: UDP-N-acetylglucosamine--dolichyl-phosphate N-acetylglucosaminephosphotransferase (EC 2.7.8.15). Genes: DPAGT1 (A0A8C0GVZ7)
  a di-trans,poly-cis-dolichyl phosphate + UDP-N-acetyl-alpha-D-glucosamine = an N-acetyl-alpha-D-glucosaminyl-diphospho-di-trans,poly-cis-dolichol + UMP [RHEA:13289]
Member: dolichyldiphosphatase (EC 3.6.1.43). Genes: DOLPP1 (A0A8C0IMS3)
  a di-trans,poly-cis-dolichyl diphosphate + H2O = a di-trans,poly-cis-dolichyl phosphate + phosphate + H(+) [RHEA:14385]
Member: xylosylprotein 4-beta-galactosyltransferase (EC 2.4.1.133). Genes: B4GALT7 (A0A8C0GB31)
  3-O-(beta-D-xylosyl)-L-seryl-[protein] + UDP-alpha-D-galactose = 3-O-(beta-D-galactosyl-(1->4)-beta-D-xylosyl)-L-seryl-[protein] + UDP + H(+) [RHEA:15297]
Member: N-acetylgalactosaminide beta-1,3-galactosyltransferase (EC 2.4.1.122). Genes: ENSCABG00000007703.1 (A0A8C0GKP4), C1GALT1 (A0A8C0GVM2), ENSCABG00000014425.1 (A0A8C0H7R4), ENSCABG00000014421.1 (A0A8C0H8G5)
  an N-acetyl-alpha-D-galactosaminyl derivative + UDP-alpha-D-galactose = a beta-D-galactosyl-(1->3)-N-acetyl-alpha-D-galactosaminyl derivative + UDP + H(+) [RHEA:15621]
Member: glucuronosyl-N-acetylglucosaminyl-proteoglycan 4-alpha-N-acetylglucosaminyltransferase (EC 2.4.1.224). Genes: ENSCABG00000010599.1 (A0A8C0GVB4)
  3-O-{[(1->4)-beta-D-GlcA-(1->4)-alpha-D-GlcNAc](n)-(1->4)-beta-D-GlcA-(1->3)-beta-D-Gal-(1->3)-beta-D-Gal-(1->4)-beta-D-Xyl}-L-seryl-[protein] + UDP-N-acetyl-alpha-D-glucosamine = 3-O-{alpha-D-GlcNAc-[(1->4)-beta-D-GlcA-(1->4)-alpha-D-GlcNAc](n)-(1->4)-beta-D-GlcA-(1->3)-beta-D-Gal-(1->3)-beta-D-Gal-(1->4)-beta-D-Xyl}-L-seryl-[protein] + UDP + H(+) [RHEA:16213]
Member: alpha-1,6-mannosyl-glycoprotein 6-beta-N-acetylglucosaminyltransferase (EC 2.4.1.155). Genes: MGAT5B (A0A8C0GSL3), MGAT5 (A0A8C0ITJ6)
  N(4)-{beta-D-GlcNAc-(1->2)-[beta-D-GlcNAc-(1->4)]-alpha-D-Man-(1->3)-[beta-D-GlcNAc-(1->2)-alpha-D-Man-(1->6)]-beta-D-Man-(1->4)-beta-D-GlcNAc-(1->4)-beta-D-GlcNAc}-L-asparaginyl-[protein] + UDP-N-acetyl-alpha-D-glucosamine = N(4)-{beta-D-GlcNAc-(1->2)-[beta-D-GlcNAc-(1->4)]-alpha-D-Man-(1->3)-[beta-D-GlcNAc-(1->2)-[beta-D-GlcNAc-(1->6)]-alpha-D-Man-(1->6)]-beta-D-Man-(1->4)-beta-D-GlcNAc-(1->4)-beta-D-GlcNAc}-L-asparaginyl-[protein] + UDP + H(+) [RHEA:16921]
Member: dolichyl-phosphate-mannose--protein mannosyltransferase (EC 2.4.1.109). Genes: POMT1 (A0A8C0GFP0), POMT2 (A0A8C0JEM9)
  a di-trans,poly-cis-dolichyl beta-D-mannosyl phosphate + L-seryl-[protein] = 3-O-(alpha-D-mannosyl)-L-seryl-[protein] + a di-trans,poly-cis-dolichyl phosphate + H(+) [RHEA:17377]
  a di-trans,poly-cis-dolichyl beta-D-mannosyl phosphate + L-threonyl-[protein] = 3-O-(alpha-D-mannosyl)-L-threonyl-[protein] + a di-trans,poly-cis-dolichyl phosphate + H(+) [RHEA:53396]
Member: N-acetyllactosamine synthase (EC 2.4.1.90). Genes: LOC116825980 (A0A8C0GXI6), B4GALT4 (A0A8C0GZZ2), B4GALT2 (A0A8C0INW1), B4GALT1 (A0A8C0IP02), LOC116833689 (A0A8C0JI77)
  N-acetyl-D-glucosamine + UDP-alpha-D-galactose = beta-D-galactosyl-(1->4)-N-acetyl-D-glucosamine + UDP + H(+) [RHEA:17745]
Member: N-acetyllactosamine synthase (EC 2.4.1.90); neolactotriaosylceramide beta-1,4-galactosyltransferase (EC 2.4.1.275); beta-N-acetylglucosaminylglycopeptide beta-1,4-galactosyltransferase (EC 2.4.1.38). Genes: B4GALT3 (A0A8C0JAS7)
  N-acetyl-D-glucosamine + UDP-alpha-D-galactose = beta-D-galactosyl-(1->4)-N-acetyl-D-glucosamine + UDP + H(+) [RHEA:17745]
  a beta-D-GlcNAc-(1->3)-beta-D-Gal-(1->4)-beta-D-Glc-(1<->1)-Cer(d18:1(4E)) + UDP-alpha-D-galactose = a neolactoside nLc4Cer(d18:1(4E)) + UDP + H(+) [RHEA:31499]
  an N-acetyl-beta-D-glucosaminyl derivative + UDP-alpha-D-galactose = a beta-D-galactosyl-(1->4)-N-acetyl-beta-D-glucosaminyl derivative + UDP + H(+) [RHEA:22932]
  a neolactoside IV(3)-beta-GlcNAc-nLc4Cer + UDP-alpha-D-galactose = a neolactoside nLc6Cer + UDP + H(+) [RHEA:62548]
  a beta-D-glucosylceramide + UDP-alpha-D-galactose = a beta-D-galactosyl-(1->4)-beta-D-glucosyl-(1<->1)-ceramide + UDP + H(+) [RHEA:62552]
Member: dolichyl-diphosphooligosaccharide--protein glycotransferase (EC 2.4.99.18). Genes: STT3A (A0A8C0H8E4), STT3B (A0A8C0IWX2)
  a di-trans,poly-cis-dolichyl diphosphooligosaccharide + L-asparaginyl-[protein] = N(4)-(oligosaccharide-(1->4)-N-acetyl-beta-D-glucosaminyl-(1->4)-N-acetyl-beta-D-glucosaminyl)-L-asparaginyl-[protein] + a di-trans,poly-cis-dolichyl diphosphate + H(+) [RHEA:22980]
Member: galactosylgalactosylxylosylprotein 3-beta-glucuronosyltransferase (EC 2.4.1.135). Genes: ENSCABG00000011732.1 (A0A8C0GXF4), B3GAT2 (A0A8C0HBU3), B3GAT1 (A0A8C0IM57), B3GAT3 (A0A8C0QRN0)
  3-O-(beta-D-galactosyl-(1->3)-beta-D-galactosyl-(1->4)-beta-D-xylosyl)-L-seryl-[protein] + UDP-alpha-D-glucuronate = 3-O-(beta-D-GlcA-(1->3)-beta-D-Gal-(1->3)-beta-D-Gal-(1->4)-beta-D-Xyl)-L-seryl-[protein] + UDP + H(+) [RHEA:24168]
Member: GDP-Man:Man2GlcNAc2-PP-dolichol alpha-1,6-mannosyltransferase (EC 2.4.1.257); GDP-Man:Man1GlcNAc2-PP-dolichol alpha-1,3-mannosyltransferase (EC 2.4.1.132). Genes: ALG2 (A0A8C0HAL2)
  an alpha-D-Man-(1->3)-beta-D-Man-(1->4)-beta-D-GlcNAc-(1->4)-alpha-D-GlcNAc-diphospho-di-trans,poly-cis-dolichol + GDP-alpha-D-mannose = an alpha-D-Man-(1->3)-[alpha-D-Man-(1->6)]-beta-D-Man-(1->4)-beta-D-GlcNAc-(1->4)-alpha-D-GlcNAc-diphospho-di-trans,poly-cis-dolichol + GDP + H(+) [RHEA:29519]
  a beta-D-Man-(1->4)-beta-D-GlcNAc-(1->4)-alpha-D-GlcNAc-diphospho-di-trans,poly-cis-dolichol + GDP-alpha-D-mannose = an alpha-D-Man-(1->3)-beta-D-Man-(1->4)-beta-D-GlcNAc-(1->4)-alpha-D-GlcNAc-diphospho-di-trans,poly-cis-dolichol + GDP + H(+) [RHEA:29515]
  a beta-D-Man-(1->4)-beta-D-GlcNAc-(1->4)-alpha-D-GlcNAc-diphospho-di-trans,poly-cis-dolichol + GDP-alpha-D-mannose = an alpha-D-Man-(1->6)-beta-D-Man-(1->4)-beta-D-GlcNAc-(1->4)-alpha-D-GlcNAc-diphospho-di-trans,poly-cis-dolichol + GDP + H(+) [RHEA:79023]
  an alpha-D-Man-(1->6)-beta-D-Man-(1->4)-beta-D-GlcNAc-(1->4)-alpha-D-GlcNAc-diphospho-di-trans,poly-cis-dolichol + GDP-alpha-D-mannose = an alpha-D-Man-(1->3)-[alpha-D-Man-(1->6)]-beta-D-Man-(1->4)-beta-D-GlcNAc-(1->4)-alpha-D-GlcNAc-diphospho-di-trans,poly-cis-dolichol + GDP + H(+) [RHEA:79027]
Member: GDP-Man:Man3GlcNAc2-PP-dolichol alpha-1,2-mannosyltransferase (EC 2.4.1.131). Genes: ALG11 (A0A8C0H7Z0)
  an alpha-D-Man-(1->3)-[alpha-D-Man-(1->6)]-beta-D-Man-(1->4)-beta-D-GlcNAc-(1->4)-alpha-D-GlcNAc-diphospho-di-trans,poly-cis-dolichol + 2 GDP-alpha-D-mannose = an alpha-D-Man-(1->2)-alpha-D-Man-(1->2)-alpha-D-Man-(1->3)-[alpha-D-Man-(1->6)]-beta-D-Man-(1->4)-beta-D-GlcNAc-(1->4)-alpha-D-GlcNAc-diphospho-di-trans,poly-cis-dolichol + 2 GDP + 2 H(+) [RHEA:29523]
Member: dolichyl-P-Man:Man5GlcNAc2-PP-dolichol alpha-1,3-mannosyltransferase (EC 2.4.1.258). Genes: ALG3 (A0A8C0H3Z1)
  an alpha-D-Man-(1->2)-alpha-D-Man-(1->2)-alpha-D-Man-(1->3)-[alpha-D-Man-(1->6)]-beta-D-Man-(1->4)-beta-D-GlcNAc-(1->4)-alpha-D-GlcNAc-diphospho-di-trans,poly-cis-dolichol + a di-trans,poly-cis-dolichyl beta-D-mannosyl phosphate = an alpha-D-Man-(1->2)-alpha-D-Man-(1->2)-alpha-D-Man-(1->3)-[alpha-D-Man-(1->3)-alpha-D-Man-(1->6)]-beta-D-Man-(1->4)-beta-D-GlcNAc-(1->4)-alpha-D-GlcNAc-diphospho-di-trans,poly-cis-dolichol + a di-trans,poly-cis-dolichyl phosphate + H(+) [RHEA:29527]
Member: dolichyl-P-Man:Man7GlcNAc2-PP-dolichol alpha-1,6-mannosyltransferase (EC 2.4.1.260). Genes: ALG12 (A0A8C0GRI9)
  an alpha-D-Man-(1->2)-alpha-D-Man-(1->2)-alpha-D-Man-(1->3)-[alpha-D-Man-(1->2)-alpha-D-Man-(1->3)-alpha-D-Man-(1->6)]-beta-D-Man-(1->4)-beta-D-GlcNAc-(1->4)-alpha-D-GlcNAc-diphospho-di-trans,poly-cis-dolichol + a di-trans,poly-cis-dolichyl beta-D-mannosyl phosphate = an alpha-D-Man-(1->2)-alpha-D-Man-(1->2)-alpha-D-Man-(1->3)-[alpha-D-Man-(1->2)-alpha-D-Man-(1->3)-[alpha-D-Man-(1->6)]-alpha-D-Man-(1->6)]-beta-D-Man-(1->4)-beta-D-GlcNAc-(1->4)-alpha-D-GlcNAc-diphospho-di-trans,poly-cis-dolichol + a di-trans,poly-cis-dolichyl phosphate + H(+) [RHEA:29535]
Member: dolichyl-P-Glc:Man9GlcNAc2-PP-dolichol alpha-1,3-glucosyltransferase (EC 2.4.1.267). Genes: ALG6 (A0A8C0JHM9)
  an alpha-D-Man-(1->2)-alpha-D-Man-(1->2)-alpha-D-Man-(1->3)-[alpha-D-Man-(1->2)-alpha-D-Man-(1->3)-[alpha-D-Man-(1->2)-alpha-D-Man-(1->6)]-alpha-D-Man-(1->6)]-beta-D-Man-(1->4)-beta-D-GlcNAc-(1->4)-alpha-D-GlcNAc-diphospho-di-trans,poly-cis-dolichol + a di-trans,poly-cis-dolichyl beta-D-glucosyl phosphate = an alpha-D-Glc-(1->3)-alpha-D-Man-(1->2)-alpha-D-Man-(1->2)-alpha-D-Man-(1->3)-[alpha-D-Man-(1->2)-alpha-D-Man-(1->3)-[alpha-D-Man-(1->2)-alpha-D-Man-(1->6)]-alpha-D-Man-(1->6)]-beta-D-Man-(1->4)-beta-D-GlcNAc-(1->4)-alpha-D-GlcNAc-diphospho-di-trans,poly-cis-dolichol + a di-trans,poly-cis-dolichyl phosphate + H(+) [RHEA:30635]
Member: glucosylceramide beta-1,4-galactosyltransferase (EC 2.4.1.274). Genes: B4GALT5 (A0A8C0HFD3), B4GALT6 (A0A8C0IXL9)
  a beta-D-glucosyl-(1<->1')-N-acylsphing-4-enine + UDP-alpha-D-galactose = a beta-D-Gal-(1->4)-beta-D-Glc-(1<->1)-Cer(d18:1(4E)) + UDP + H(+) [RHEA:31495]
Member: protein O-mannose beta-1,4-N-acetylglucosaminyltransferase (EC 2.4.1.312). Genes: POMGNT2 (A0A8C0HEU6)
  3-O-(alpha-D-mannosyl)-L-threonyl-[protein] + UDP-N-acetyl-alpha-D-glucosamine = 3-O-(N-acetyl-beta-D-glucosaminyl-(1->4)-alpha-D-mannosyl)-L-threonyl-[protein] + UDP + H(+) [RHEA:37663]
Member. Genes: B4GAT1 (A0A8C0IXB9)
  3-O-[beta-D-Xyl-(1->4)-Rib-ol-P-Rib-ol-P-3-beta-D-GalNAc-(1->3)-beta-D-GlcNAc-(1->4)-(O-6-P-alpha-D-Man)]-Thr-[protein] + UDP-alpha-D-glucuronate = 3-O-[beta-D-GlcA-(1->3)-beta-D-Xyl-(1->4)-Rib-ol-P-Rib-ol-P-3-beta-D-GalNAc-(1->3)-beta-D-GlcNAc-(1->4)-(O-6-P-alpha-D-Man)]-Thr-[protein] + UDP + H(+) [RHEA:46860]
Member. Genes: ENSCABG00000000539.1 (A0A8C0FX72), ENSCABG00000000791.1 (A0A8C0FYS7), LOC116840077 (A0A8C0FZY4), ENSCABG00000000797.1 (A0A8C0G238), ENSCABG00000002163.1 (A0A8C0G4Z7), ENSCABG00000000052.1 (A0A8C0G5R0), ENSCABG00000000138.1 (A0A8C0G602), ENSCABG00000000794.1 (A0A8C0IK97)
  a ganglioside GM1 + GDP-beta-L-fucose = a ganglioside Fuc-GM1 + GDP + H(+) [RHEA:48292]
Member: polypeptide N-acetylgalactosaminyltransferase (EC 2.4.1.41). Genes: GALNT7 (A0A8C0G339), GALNT3 (A0A8C0G944), GALNT6 (A0A8C0GK77), GALNT11 (A0A8C0GRC8), GALNT10 (A0A8C0H0D5), GALNT16 (A0A8C0IVX7), GALNT14 (A0A8C0J3B3), GALNT2 (A0A8C0J6S8)
  L-threonyl-[protein] + UDP-N-acetyl-alpha-D-galactosamine = a 3-O-[N-acetyl-alpha-D-galactosaminyl]-L-threonyl-[protein] + UDP + H(+) [RHEA:52424]
  L-seryl-[protein] + UDP-N-acetyl-alpha-D-galactosamine = a 3-O-[N-acetyl-alpha-D-galactosaminyl]-L-seryl-[protein] + UDP + H(+) [RHEA:23956]
Member: dolichyl-phosphate-mannose--protein mannosyltransferase (EC 2.4.1.109). Genes: POMT1 (A0A8C0GFQ0)
  a di-trans,poly-cis-dolichyl beta-D-mannosyl phosphate + L-threonyl-[protein] = 3-O-(alpha-D-mannosyl)-L-threonyl-[protein] + a di-trans,poly-cis-dolichyl phosphate + H(+) [RHEA:53396]
  a di-trans,poly-cis-dolichyl beta-D-mannosyl phosphate + L-seryl-[protein] = 3-O-(alpha-D-mannosyl)-L-seryl-[protein] + a di-trans,poly-cis-dolichyl phosphate + H(+) [RHEA:17377]
Member: D-ribitol-5-phosphate cytidylyltransferase (EC 2.7.7.40). Genes: CRPPA (A0A8C0H043)
  D-ribose 5-phosphate + CTP + H(+) = CDP-D-ribose + diphosphate [RHEA:53872]
  D-ribitol 5-phosphate + CTP + H(+) = CDP-L-ribitol + diphosphate [RHEA:12456]
  D-ribulose 5-phosphate + CTP + H(+) = CDP-D-ribulose + diphosphate [RHEA:53612]
Member: D-ribitol-5-phosphate cytidylyltransferase (EC 2.7.7.40). Genes: CRPPA (A0A8C0H2N1)
  D-ribose 5-phosphate + CTP + H(+) = CDP-D-ribose + diphosphate [RHEA:53872]
  D-ribulose 5-phosphate + CTP + H(+) = CDP-D-ribulose + diphosphate [RHEA:53612]
  D-ribitol 5-phosphate + CTP + H(+) = CDP-L-ribitol + diphosphate [RHEA:12456]
Member. Genes: POMGNT1 (A0A8C0GXJ6)
  3-O-(alpha-D-mannosyl)-L-threonyl-[protein] + UDP-N-acetyl-alpha-D-glucosamine = 3-O-(N-acetyl-beta-D-glucosaminyl-(1->2)-alpha-D-mannosyl)-L-threonyl-[protein] + UDP + H(+) [RHEA:54128]
Member. Genes: FUT7 (A0A8C0G309)
  an N-acetyl-alpha-neuraminyl-(2->3)-beta-D-galactosyl-(1->4)-N-acetyl-beta-D-glucosaminyl derivative + GDP-beta-L-fucose = an alpha-Neu5Ac-(2->3)-beta-D-Gal-(1->4)-[alpha-L-Fuc-(1->3)]-beta-D-GlcNAc derivative + GDP + H(+) [RHEA:56076]
Member: 4-galactosyl-N-acetylglucosaminide 3-alpha-L-fucosyltransferase (EC 2.4.1.152). Genes: FUT9 (A0A8C0GCQ3)
  an N-acetyl-alpha-neuraminyl-(2->3)-beta-D-galactosyl-(1->4)-N-acetyl-beta-D-glucosaminyl derivative + GDP-beta-L-fucose = an alpha-Neu5Ac-(2->3)-beta-D-Gal-(1->4)-[alpha-L-Fuc-(1->3)]-beta-D-GlcNAc derivative + GDP + H(+) [RHEA:56076]
  a beta-D-galactosyl-(1->4)-N-acetyl-beta-D-glucosaminyl derivative + GDP-beta-L-fucose = a beta-D-galactosyl-(1->4)-[alpha-L-fucosyl-(1->3)]-N-acetyl-beta-D-glucosaminyl derivative + GDP + H(+) [RHEA:14257]
  a neolactoside nLc4Cer + GDP-beta-L-fucose = a neolactoside III(3)-alpha-Fuc-nLc4Cer + GDP + H(+) [RHEA:48376]
  an alpha-Neu5Ac-(2->3)-beta-D-Gal-(1->4)-beta-D-GlcNAc-(1->3)-beta-D-Gal-(1->4)-beta-D-GlcNAc derivative + GDP-beta-L-fucose = an alpha-Neu5Ac-(2->3)-beta-D-Gal-(1->4)-beta-D-GlcNAc-(1->3)-beta-D-Gal-(1->4)-[alpha-L-Fuc-(1->3)]-beta-D-GlcNAc derivative + GDP + H(+) [RHEA:68044]
  alpha-N-glycoloylneuraminosyl-(2->3)-beta-D-galactosyl-(1->4)-N-acetyl-beta-D-glucosaminyl-(1->3)-beta-D-galactosyl-(1->4)-N-acetyl-beta-D-glucosaminyl-(1->3)-beta-D-galactosyl-(1->4)-beta-D-glucosyl-(1<->1')-ceramide + GDP-beta-L-fucose = alpha-N-glycoloylneuraminosyl-(2->3)-beta-D-galactosyl-(1->4)-N-acetyl-beta-D-glucosaminyl-(1->3)-beta-D-galactosyl-(1->4)-[alpha-L-fucosyl-(1->3)]-N-acetyl-beta-D-glucosaminyl-(1->3)-beta-D-galactosyl-(1->4)-beta-D-glucosyl-(1<->1')-ceramide + GDP + H(+) [RHEA:48388]
  an alpha-L-Fuc-(1->2)-beta-D-Gal-(1->4)-beta-D-GlcNAc derivative + GDP-beta-L-fucose = an alpha-L-Fuc-(1->2)-beta-D-Gal-(1->4)-[alpha-L-Fuc-(1->3)]-beta-D-GlcNAc derivative + GDP + H(+) [RHEA:77191]
  alpha-D-galactosyl-(1->3)-beta-D-galactosyl-(1->4)-N-acetyl-beta-D-glucosaminyl-(1->3)-beta-D-galactosyl-(1->4)-beta-D-glucosyl-(1<->1')-ceramide + GDP-beta-L-fucose = a neolactoside IV(3)-alpha-Gal,III(3)-alpha-Fuc-nLc4Cer + GDP + H(+) [RHEA:48380]
  beta-D-Gal-(1->4)-beta-D-GlcNAc-(1->3)-beta-D-Gal-(1->4)-D-Glc + GDP-beta-L-fucose = beta-D-Gal-(1->4)-[alpha-L-Fuc-(1->3)]-beta-D-GlcNAc-(1->3)-beta-D-Gal-(1->4)-D-Glc + GDP + H(+) [RHEA:77187]
Member: 4-galactosyl-N-acetylglucosaminide 3-alpha-L-fucosyltransferase (EC 2.4.1.152); 3-galactosyl-N-acetylglucosaminide 4-alpha-L-fucosyltransferase (EC 2.4.1.65). Genes: LOC116839965 (A0A8C0G0W7)
  an N-acetyl-alpha-neuraminyl-(2->3)-beta-D-galactosyl-(1->4)-N-acetyl-beta-D-glucosaminyl derivative + GDP-beta-L-fucose = an alpha-Neu5Ac-(2->3)-beta-D-Gal-(1->4)-[alpha-L-Fuc-(1->3)]-beta-D-GlcNAc derivative + GDP + H(+) [RHEA:56076]
  a beta-D-galactosyl-(1->4)-N-acetyl-beta-D-glucosaminyl derivative + GDP-beta-L-fucose = a beta-D-galactosyl-(1->4)-[alpha-L-fucosyl-(1->3)]-N-acetyl-beta-D-glucosaminyl derivative + GDP + H(+) [RHEA:14257]
  an alpha-Neu5Ac-(2->3)-beta-D-Gal-(1->4)-beta-D-GlcNAc-(1->3)-beta-D-Gal-(1->4)-[alpha-L-Fuc-(1->3)]-beta-D-GlcNAc derivative + GDP-beta-L-fucose = an alpha-Neu5Ac-(2->3)-beta-D-Gal-(1->4)-[alpha-L-Fuc-(1->3)]-beta-D-GlcNAc-(1->3)-beta-D-Gal-(1->4)-[alpha-L-Fuc-(1->3)]-beta-D-GlcNAc derivative + GDP + H(+) [RHEA:52864]
  beta-D-galactosyl-(1->4)-N-acetyl-D-glucosamine + GDP-beta-L-fucose = beta-D-galactosyl-(1->4)-[alpha-L-fucosyl-(1->3)]-N-acetyl-D-glucosamine + GDP + H(+) [RHEA:62824]
  a beta-D-galactosyl-(1->3)-N-acetyl-beta-D-glucosaminyl derivative + GDP-beta-L-fucose = a beta-D-galactosyl-(1->3)-[alpha-L-fucosyl-(1->4)]-N-acetyl-beta-D-glucosaminyl derivative + GDP + H(+) [RHEA:23628]
  an alpha-Neu5Ac-(2->3)-beta-D-Gal-(1->3)-D-GlcNAc derivative + GDP-beta-L-fucose = an alpha-Neu5Ac-(2->3)-beta-D-Gal-(1->3)-[alpha-L-Fuc-(1->4)]-beta-D-GlcNAc derivative + GDP + H(+) [RHEA:62904]
Member: 4-galactosyl-N-acetylglucosaminide 3-alpha-L-fucosyltransferase (EC 2.4.1.152). Genes: FUT4 (A0A8C0JFZ2)
  an N-acetyl-alpha-neuraminyl-(2->3)-beta-D-galactosyl-(1->4)-N-acetyl-beta-D-glucosaminyl derivative + GDP-beta-L-fucose = an alpha-Neu5Ac-(2->3)-beta-D-Gal-(1->4)-[alpha-L-Fuc-(1->3)]-beta-D-GlcNAc derivative + GDP + H(+) [RHEA:56076]
  a beta-D-galactosyl-(1->4)-N-acetyl-beta-D-glucosaminyl derivative + GDP-beta-L-fucose = a beta-D-galactosyl-(1->4)-[alpha-L-fucosyl-(1->3)]-N-acetyl-beta-D-glucosaminyl derivative + GDP + H(+) [RHEA:14257]
  an alpha-Neu5Ac-(2->3)-beta-D-Gal-(1->4)-beta-D-GlcNAc-(1->3)-beta-D-Gal-(1->4)-beta-D-GlcNAc derivative + GDP-beta-L-fucose = an alpha-Neu5Ac-(2->3)-beta-D-Gal-(1->4)-beta-D-GlcNAc-(1->3)-beta-D-Gal-(1->4)-[alpha-L-Fuc-(1->3)]-beta-D-GlcNAc derivative + GDP + H(+) [RHEA:68044]
  an alpha-Neu5Ac-(2->3)-beta-D-Gal-(1->4)-beta-D-GlcNAc6S derivative + GDP-beta-L-fucose = an alpha-Neu5Ac-(2->3)-beta-D-Gal-(1->4)-[alpha-L-Fuc-(1->3)]-beta-D-GlcNAc6S derivative + GDP + H(+) [RHEA:62004]
Member. Genes: UGGT2 (A0A8C0GSJ8), UGGT1 (A0A8C0J2T9)
  N(4)-(alpha-D-Man-(1->2)-alpha-D-Man-(1->2)-alpha-D-Man-(1->3)-[alpha-D-Man-(1->2)-alpha-D-Man-(1->3)-[alpha-D-Man-(1->2)-alpha-D-Man-(1->6)]-alpha-D-Man-(1->6)]-beta-D-Man-(1->4)-beta-D-GlcNAc-(1->4)-beta-D-GlcNAc)-L-asparaginyl-[protein] (N-glucan mannose isomer 9A1,2,3B1,2,3) + UDP-alpha-D-glucose = N(4)-(alpha-D-Glc-(1->3)-alpha-D-Man-(1->2)-alpha-D-Man-(1->2)-alpha-D-Man-(1->3)-[alpha-D-Man-(1->2)-alpha-D-Man-(1->3)-[alpha-D-Man-(1->2)-alpha-D-Man-(1->6)]-alpha-D-Man-(1->6)]-beta-D-Man-(1->4)-beta-D-GlcNAc-(1->4)-beta-D-GlcNAc)-L-asparaginyl-[protein] + UDP + H(+) [RHEA:61304]
Member: peptide-O-fucosyltransferase (EC 2.4.1.221). Genes: FUT11 (A0A8C0GEH1), POFUT1 (A0A8C0IVG5)
  L-seryl-[protein] + GDP-beta-L-fucose = 3-O-(alpha-L-fucosyl)-L-seryl-[protein] + GDP + H(+) [RHEA:63644]
  L-threonyl-[protein] + GDP-beta-L-fucose = 3-O-(alpha-L-fucosyl)-L-threonyl-[protein] + GDP + H(+) [RHEA:70491]
Member: peptide-O-fucosyltransferase (EC 2.4.1.221). Genes: FUT10 (A0A8C0ILP1)
  L-threonyl-[protein] + GDP-beta-L-fucose = 3-O-(alpha-L-fucosyl)-L-threonyl-[protein] + GDP + H(+) [RHEA:70491]
  L-seryl-[protein] + GDP-beta-L-fucose = 3-O-(alpha-L-fucosyl)-L-seryl-[protein] + GDP + H(+) [RHEA:63644]
Member: polyprenal reductase (EC 1.3.1.94); 3-oxo-5alpha-steroid 4-dehydrogenase (NADP(+)) (EC 1.3.1.22). Genes: SRD5A3 (A0A8C0GZD4)
  a di-trans,poly-cis-dolichal + NADP(+) = a di-trans,poly-cis-polyprenal + NADPH + H(+) [RHEA:80727]
  17beta-hydroxy-5alpha-androstan-3-one + NADP(+) = testosterone + NADPH + H(+) [RHEA:50820]
  androst-4-ene-3,17-dione + NADPH + H(+) = 5alpha-androstan-3,17-dione + NADP(+) [RHEA:50816]
  a 3-oxo-5alpha-steroid + NADP(+) = a 3-oxo-Delta(4)-steroid + NADPH + H(+) [RHEA:54384]
Member: polyprenal reductase (EC 1.3.1.94); 3-oxo-5alpha-steroid 4-dehydrogenase (NADP(+)) (EC 1.3.1.22). Genes: SRD5A3 (A0A8C0H3S1)
  a di-trans,poly-cis-dolichal + NADP(+) = a di-trans,poly-cis-polyprenal + NADPH + H(+) [RHEA:80727]
  17beta-hydroxy-5alpha-androstan-3-one + NADP(+) = testosterone + NADPH + H(+) [RHEA:50820]
  a 3-oxo-5alpha-steroid + NADP(+) = a 3-oxo-Delta(4)-steroid + NADPH + H(+) [RHEA:54384]
  androst-4-ene-3,17-dione + NADPH + H(+) = 5alpha-androstan-3,17-dione + NADP(+) [RHEA:50816]
Member: polyprenal reductase (EC 1.3.1.94); 3-oxo-5alpha-steroid 4-dehydrogenase (NADP(+)) (EC 1.3.1.22). Genes: SRD5A3 (A0A8C0IRZ2)
  a di-trans,poly-cis-dolichal + NADP(+) = a di-trans,poly-cis-polyprenal + NADPH + H(+) [RHEA:80727]
  a 3-oxo-5alpha-steroid + NADP(+) = a 3-oxo-Delta(4)-steroid + NADPH + H(+) [RHEA:54384]
  17beta-hydroxy-5alpha-androstan-3-one + NADP(+) = testosterone + NADPH + H(+) [RHEA:50820]
  androst-4-ene-3,17-dione + NADPH + H(+) = 5alpha-androstan-3,17-dione + NADP(+) [RHEA:50816]
Other members. Genes: ALG8 (A0A8C0FY19), DPM3 (A0A8C0G0A2), DPM2 (A0A8C0G1U4), GALNT8 (A0A8C0G7F7), OSTC (A0A8C0GBH2), RPN1 (A0A8C0GF57), GALNT12 (A0A8C0GH57), OGT (A0A8C0GII7), TMTC2 (A0A8C0GMG6), ENSCABG00000011498.1 (A0A8C0GXE7), TMTC4 (A0A8C0GZ61), DDOST (A0A8C0HB68), TUSC3 (A0A8C0ISX0), EXT1 (A0A8C0ISX3), B4GALT6 (A0A8C0IXK3), ENSCABG00000018752.1 (A0A8C0J183), GALNT13 (A0A8C0J1G7), GALNT15 (A0A8C0J3A8), ALG9 (A0A8C0J3J5), GALNT1 (A0A8C0J536), GALNT18 (A0A8C0J5Q7), MAGT1 (A0A8C0QII7), RPN2 (A0A8C0QPP5)

Pathway: protein glycosylation (protein modification) in Chelonoidis abingdonii.
